One subsystem of EMBL GEMs Pseudohongiella acticola KCTC 42131, a genome-scale metabolic model of Pseudohongiella acticola KCTC 42131: 9 reactions and 10 genes.
The model file names no subsystems; reactions are grouped by the subsystem or pathway that their identifiers have in BiGG, VMH, KEGG or MetaCyc, so a group may be only a fragment of its pathway.

reaction | equation | compartment | EC | gene rule | PMID
Alanine racemase | L-Alanine <-> D-Alanine | cytosol | 5.1.1.1 | WP_083264381.1 | -
D-Amino acid dehydrogenase | D-Alanine + Flavin adenine dinucleotide oxidized + H2O -> Flavin adenine dinucleotide reduced + Ammonium + Pyruvate | cytosol | 1.4.99.1 | WP_070116176.1 | -
L-alanine transaminase | 2-Oxoglutarate + L-Alanine <-> L-Glutamate + Pyruvate | cytosol | 2.6.1.2 | WP_070115444.1 or WP_070119126.1 | -
Aspartate transaminase | 2-Oxoglutarate + L-Aspartate <-> L-Glutamate + Oxaloacetate | cytosol | 2.6.1.1 | WP_070118866.1 or WP_070119126.1 or WP_083264488.1 | -
L-asparaginase | L-Asparagine + H2O -> L-Aspartate + Ammonium | periplasm | 3.5.1.38 | WP_070117745.1 | -
L-asparaginase | L-Asparagine + H2O -> L-Aspartate + Ammonium | cytosol | 3.5.1.38 | WP_070117745.1 | -
Asparagine synthase (glutamine-hydrolysing) | L-Aspartate + ATP + L-Glutamine + H2O -> AMP + L-Asparagine + L-Glutamate + H+ + Diphosphate | cytosol | 6.3.5.4 | WP_083264210.1 | -
L-aspartate oxidase | L-Aspartate + H2O + O2 -> Hydrogen peroxide + Ammonium + Oxaloacetate | cytosol | 1.4.3.2 | WP_070115597.1 | -
L-aspartase | L-Aspartate -> Fumarate + Ammonium | cytosol | 4.3.1.1 | WP_070116531.1 | -

Subsystem: Alanine and Aspartate Metabolism